L-threonine degradation via oxydo-reductase pathway in Alteromonas australica

Class: Amino-acid degradation. Proteins placed by automatic annotation (unreviewed entries).

Sub-pathway: glycine from L-threonine
Step 1 of 2: L-threonine 3-dehydrogenase (EC 1.1.1.103). Genes: tdh (EP13_00335, A0A075NX67)
  L-threonine + NAD(+) = (2S)-2-amino-3-oxobutanoate + NADH + H(+) [RHEA:13161]
Step 2 of 2: glycine C-acetyltransferase (EC 2.3.1.29). Genes: kbl (EP13_00330, A0A075NRV5)
  glycine + acetyl-CoA = (2S)-2-amino-3-oxobutanoate + CoA [RHEA:20736]
